Organism: Cucumis sativus
Source: MapMan bin assignment (MapMan store resource 536)

Subunit alpha (3):
csav3_4g032990, csav3_4g008230, csav3_3g039230

Subunit beta (2):
csav3_3g007400, csav3_6g021770

Subunit gamma (3):
csav3_1g000530, csav3_1g009720, csav3_3g026970

MapMan bin: Protein translocation > endoplasmic reticulum > co-translational insertion system > Sec61 subcomplex
Identifier: 23.3.1.3
Parent bin: Protein translocation > endoplasmic reticulum > co-translational insertion system
Child terms with annotated genes: Protein translocation > endoplasmic reticulum > co-translational insertion system > Sec61 subcomplex > subunit alpha (3); Protein translocation > endoplasmic reticulum > co-translational insertion system > Sec61 subcomplex > subunit beta (2); Protein translocation > endoplasmic reticulum > co-translational insertion system > Sec61 subcomplex > subunit gamma (3)
